Phenylalanine metabolism in Leptotrichia shahii DSM 19757
Subsystem of AGORA2 Leptotrichia shahii DSM 19757, a genome-scale metabolic model of Leptotrichia shahii DSM 19757, version 2.01. It holds 9 reactions and 9 genes.
Reactions are grouped by the subsystem they have in other AGORA2 strains.

reaction | equation | compartment | EC | gene rule | PMID
3-deoxy-D-arabino-heptulosonate 7-phosphate synthetase | D-Erythrose 4-phosphate + H2O + Phosphoenolpyruvate → 2-Dehydro-3-deoxy-D-arabino-heptonate 7-phosphate + phosphate | cytoplasm | 4.1.2.15 | unknown genes and B031_RS0105195 | -
3-dehydroquinate synthase | 2-Dehydro-3-deoxy-D-arabino-heptonate 7-phosphate → 3-Dehydroquinate + phosphate | cytoplasm | 4.2.3.4 | B031_RS0105220 | -
3-dehydroquinate dehydratase, irreversible | 3-Dehydroquinate → 3-Dehydroshikimate + H2O | cytoplasm | 4.2.1.10 | B031_RS0108330 | -
shikimate dehydrogenase | 3-Dehydroshikimate + H+ + NADPH ⇌ NADP+ + Shikimate | cytoplasm | 1.1.1.25 | B031_RS0108355 | -
shikimate kinase | ATP + Shikimate → ADP + H+ + Shikimate 5-phosphate | cytoplasm | 2.7.1.71 | B031_RS0108335 | -
3-phosphoshikimate 1-carboxyvinyltransferase | Phosphoenolpyruvate + Shikimate 5-phosphate ⇌ 5-O-(1-Carboxyvinyl)-3-phosphoshikimate + phosphate | cytoplasm | 2.5.1.19 | B031_RS0105235 | -
chorismate synthase | 5-O-(1-Carboxyvinyl)-3-phosphoshikimate → chorismate + phosphate | cytoplasm | 4.2.3.5 | B031_RS0105250 | -
Phenylalanine Transaminase | 2-Oxoglutarate + L-phenylalanine ⇌ L-glutamate + keto-phenylpyruvate | cytoplasm | 2.6.1.1, 2.6.1.42, 2.6.1.5, 2.6.1.57, 2.6.1.58, 2.6.1.9 | B031_RS0102170 and unknown gene | -
prephenate dehydratase | H+ + Prephenate → CO2 + H2O + keto-phenylpyruvate | cytoplasm | 4.2.1.51 | B031_RS0108365 | -